One subsystem of AGORA2 Lactobacillus acidipiscis ACA DC 1533, a genome-scale metabolic model of Lactobacillus acidipiscis ACA DC 1533, version 2.01: 7 reactions and 9 genes.
Reactions are grouped by the subsystem they have in other AGORA2 strains.

1. galactose-6-phosphate isomerase, EC 5.3.1.26
   6-Phospho-D-galactose ⇌ D-Tagatose 6-phosphate  (cytoplasm)
   Genes: Lacidipiscis_RS11180 or Lacidipiscis_RS11185
   MetaNetX MNXR55526

2. UTP-Glucose-1-Phosphate Uridylyltransferase, EC 2.7.7.9
   D-Glucose 1-phosphate + H+ + UTP ⇌ Diphosphate + UDPglucose  (cytoplasm)
   Genes: Lacidipiscis_RS02565
   MetaNetX MNXR69105

3. UDPglucose 4-Epimerase, EC 5.1.3.2
   UDPglucose ⇌ UDP-D-galactose(2-)  (cytoplasm)
   Genes: Lacidipiscis_RS00605 or Lacidipiscis_RS10440
   KEGG R00291; MetaNetX MNXR105057

4. Galactose-1-Phosphate Uridylyltransferase, EC 2.7.7.10, 2.7.7.64
   D-galactopyranose 1-phosphate + H+ + UTP ⇌ Diphosphate + UDP-D-galactose(2-)  (cytoplasm)
   Genes: Lacidipiscis_RS10010
   Rhea 14212; KEGG R00502; MetaNetX MNXR100014

5. b-galactosidase, EC 3.2.1.23
   H2O + Lactose → D-Galactose + D-glucose  (cytoplasm)
   Genes: Lacidipiscis_RS11045
   MetaNetX MNXR93705

6. Galactokinase, EC 2.7.1.6
   ATP + D-Galactose → ADP + D-galactopyranose 1-phosphate + H+  (cytoplasm)
   Genes: Lacidipiscis_RS10005
   MetaNetX MNXR32659

7. Tagatose-bisphosphate aldolase, EC 4.1.2.40
   D-Tagatose 1,6-biphosphate ⇌ Dihydroxyacetone phosphate + Glyceraldehyde 3-phosphate  (cytoplasm)
   Genes: Lacidipiscis_RS11190
   MetaNetX MNXR51075

Genes: Lacidipiscis_RS11180, Lacidipiscis_RS11185, Lacidipiscis_RS10005, Lacidipiscis_RS10010, Lacidipiscis_RS02565, Lacidipiscis_RS11045, Lacidipiscis_RS11190, Lacidipiscis_RS00605, Lacidipiscis_RS10440

Subsystem: Galactose metabolism